Glycine biosynthesis in Paracoccus haeundaensis

Class: Amino-acid biosynthesis. Proteins placed by automatic annotation (unreviewed entries).

Sub-pathway: glycine from L-serine
Step 1 of 1: glycine hydroxymethyltransferase (EC 2.1.2.1). Genes: glyA (FHD67_10015, A0A5C4R683)
  (6R)-5,10-methylene-5,6,7,8-tetrahydrofolate + glycine + H2O = (6S)-5,6,7,8-tetrahydrofolate + L-serine [RHEA:15481]
